# Cell division > plastid division > plastidic peptidoglycan system > UDP-N-acetylmuramic acid pentapeptide formation > enzyme MurC

Organism: Solanum lycopersicum
Source: MapMan bin assignment (MapMan store resource 539)

Genes assigned to this bin (1):
- LOC101259915 (uncharacterized LOC101259915)

Identifier: 13.5.5.2.1
Parent bin: Cell division > plastid division > plastidic peptidoglycan system > UDP-N-acetylmuramic acid pentapeptide formation
